Organism: Oropetium thomaeum
Source: MapMan bin assignment (PLAZA 5.0)

Genes assigned to this bin (2):
- Ot_Chr10_g17013
- Ot_Chr6_g26309

MapMan bin: Photosynthesis > calvin cycle > transketolase
Identifier: 1.2.7
Parent bin: Photosynthesis > calvin cycle
